Target: Fiz1
Organism: Rattus norvegicus (translated from human by orthology)
Evidence: text mining, prediction, high-throughput screens or automatic expansion of pathway diagrams; not curated as such by hand
Identifier: A0A8I5ZTJ4

Text-mined or predicted regulation:
1. Transcription factors without a cited paper, each regulates transcription of Fiz1: E2f2 [RegNetwork, TRED, DoRothEA confidence D]; Egr1, Ets1, Tfap2c [PAZAR, DoRothEA confidence D]; Klf5, Mbd2, Nr2c2, Six5 [ReMap, DoRothEA confidence D]; Yy1 [ENCODE-proximal]